Peptidoglycan biosynthesis in uncultured Sulfuricurvum sp. RIFRC-1
Subsystem of Path2Models BMID000000142380, a genome-scale metabolic model of uncultured Sulfuricurvum sp. RIFRC-1. It holds 14 reactions and 10 genes.
The model assigns no subsystems; reactions are grouped by the KEGG pathway of their KEGG reaction, so a group may be only a fragment of its pathway. Arrows are two-way because the pipeline did not curate directions.

1. UDP-N-acetylmuramoyl-L-alanyl-D-glutamyl-meso-2,6-diaminoheptanedioate:D-alanyl-D-alanine ligase(ADP-forming) (MNXR5251_i), EC 6.3.2.10, 6.3.2.15
   H(+) + UDP-N-acetylmuramoyl-L-alanyl-D-glutamyl-6-carboxy-L-lysyl-D-alanyl-D-alanine + ADP + phosphate <-> UDP-N-acetylmuramoyl-L-alanyl-D-gamma-glutamyl-meso-2,6-diaminoheptanedioate(4-) + ATP + D-alanyl-D-alanine  (intracellular)
   Genes: B649_07435

2. D-alanine:D-alanine ligase (ADP-forming) (MNXR614_i), EC 6.3.2.4
   H(+) + D-alanyl-D-alanine + ADP + phosphate <-> 2 D-alanine zwitterion + ATP  (intracellular)
   Genes: B649_07445

3. UDP-N-acetylmuramoyl-L-alanyl-D-glutamyl-L-lysine:alanyl-D-alanine ligase (ADP-forming) (MNXR56012_i), EC 6.3.2.10
   H(+) + ADP + UDP-N-acetyl-alpha-D-muramoyl-L-alanyl-gamma-D-glutamyl-L-lysyl-D-alanyl-D-alanine + phosphate <-> ATP + D-alanyl-D-alanine + UDP-N-acetylmuramoyl-L-alanyl-D-gamma-glutamyl-L-lysine(3-)  (intracellular)
   Genes: B649_07435

4. UDP-N-acetylmuramoyl-L-alanyl-D-glutamate:(L)-meso-2,6-diaminoheptanedioate gamma-ligase (ADP-forming) (MNXR5186_i), EC 6.3.2.13
   H(+) + UDP-N-acetylmuramoyl-L-alanyl-D-gamma-glutamyl-meso-2,6-diaminoheptanedioate(4-) + ADP + phosphate <-> ATP + meso-2,6-diaminopimelic acid dizwitterion + UDP-N-acetylmuramoyl-L-alanyl-D-glutamate(4-)  (intracellular)
   Genes: B649_10795

5. UDP-N-acetylmuramoyl-L-alanine:D-glutamate ligase(ADP-forming) (MNXR5205_i), EC 6.3.2.9
   H(+) + ADP + phosphate + UDP-N-acetylmuramoyl-L-alanyl-D-glutamate(4-) <-> UDP-N-acetylmuramoyl-L-alaninate(3-) + ATP + D-glutamate  (intracellular)
   Genes: B649_01630

6. UDP-N-acetylmuramate:L-alanine ligase (ADP-forming) (MNXR55986_i), EC 6.3.2.8
   H(+) + UDP-N-acetylmuramoyl-L-alaninate(3-) + ADP + phosphate <-> ATP + L-alanine zwitterion + UDP-N-acetyl-alpha-D-muramate  (intracellular)
   Genes: B649_08055

7. UDP-N-acetylmuramate:NADP+ oxidoreductase (MNXR56251_i), EC 1.1.1.158
   H(+) + NADH(2-) + UDP-N-acetyl-3-O-(1-carboxylatovinyl)-alpha-D-glucosamine <-> UDP-N-acetyl-alpha-D-muramate + NAD(+)  (intracellular)
   Genes: B649_00405

8. UDP-N-acetylmuramate:NADP+ oxidoreductase (MNXR55988_i), EC 1.1.1.158
   H(+) + UDP-N-acetyl-3-O-(1-carboxylatovinyl)-alpha-D-glucosamine + NADPH <-> NADP(+) + UDP-N-acetyl-alpha-D-muramate  (intracellular)
   Genes: B649_00405

9. undecaprenyl-diphosphate phosphohydrolase (MNXR56541_i), EC 3.6.1.27
   H2O + Undecaprenyl diphosphate <-> H(+) + ditrans,octacis-undecaprenyl phosphate + phosphate  (intracellular)
   Genes: B649_11170

10. UDPMurAc(oyl-L-Ala-D-gamma-Glu-L-Lys-D-Ala-D-Ala):undecaprenyl-phosphate phospho-N-acetylmuramoyl-pentapeptide-transferase (MNXR59903_i), EC 2.7.8.13
   undecaprenyldiphosphonato-N-acetylmuramoyl-L-alanyl-D-gamma-glutamyl-L-lysyl-D-alanyl-D-alanine + UMP(2-) <-> UDP-N-acetyl-alpha-D-muramoyl-L-alanyl-gamma-D-glutamyl-L-lysyl-D-alanyl-D-alanine + ditrans,octacis-undecaprenyl phosphate  (intracellular)
   Genes: B649_01635

11. UDP-N-acetylmuramoyl-L-alanyl-gamma-D-glutamyl-meso-2,6-diaminopimeloyl-D-alanyl-D-alanine:undecaprenyl-phosphate phospho-N-acetylmuramoyl-pentapeptide-transferase (MNXR36199_i), EC 2.7.8.13
   UDP-N-acetylmuramoyl-L-alanyl-D-glutamyl-6-carboxy-L-lysyl-D-alanyl-D-alanine + ditrans,octacis-undecaprenyl phosphate <-> N-acetylmuramoyl-L-alanyl-D-glutamyl-meso-2,6-diaminopimelyl-D-alanyl-D-alanine-diphosphoundecaprenol + UMP(2-)  (intracellular)
   Genes: B649_01635

12. UDP-N-acetyl-D-glucosamine:undecaprenyl-diphospho-N-acetylmuramoyl-L-alanyl-gamma-D-glutamyl-meso-2,6-diaminopimeloyl-D-alanyl-D-alanine 4-beta-N-acetylglucosaminlytransferase (MNXR55985_i), EC 2.4.1.227
   H(+) + N-acetylmuramoyl-L-alanyl-D-glutamyl-meso-2,6-diaminopimelyl-D-alanyl-D-alanine-diphosphoundecaprenyl-N-acetylglucosamine + UDP <-> N-acetylmuramoyl-L-alanyl-D-glutamyl-meso-2,6-diaminopimelyl-D-alanyl-D-alanine-diphosphoundecaprenol + UDP-N-acetyl-alpha-D-glucosamine(2-)  (intracellular)
   Genes: B649_10620

13. Phosphoenolpyruvate:UDP-N-acetyl-D-glucosamine 1-carboxyvinyl-transferase (MNXR55980_i), EC 2.5.1.7
   UDP-N-acetyl-alpha-D-glucosamine(2-) + phosphoenolpyruvate <-> UDP-N-acetyl-3-O-(1-carboxylatovinyl)-alpha-D-glucosamine + phosphate  (intracellular)
   Genes: B649_03420

14. UDP-N-acetyl-D-glucosamine:N-acetyl-alpha-D-muramyl(oyl-L-Ala-gamma-D-Glu-L-Lys-D-Ala-D-Ala)-diphosphoundecaprenol 4-beta-N-acetylglucosaminlytransferase (MNXR55984_i), EC 2.4.1.227
   H(+) + undecaprenyldiphosphonato-N-acetyl-(N-acetylglucosaminyl)muramoyl-L-alanyl-gamma-D-glutamyl-L-lysyl-D-alanyl-D-alanine + UDP <-> undecaprenyldiphosphonato-N-acetylmuramoyl-L-alanyl-D-gamma-glutamyl-L-lysyl-D-alanyl-D-alanine + UDP-N-acetyl-alpha-D-glucosamine(2-)  (intracellular)
   Genes: B649_10620